Pathway: Thermogenesis - Trichechus manatus latirostris (Florida manatee)
KEGG pathway tmu04714
Organism: Trichechus manatus latirostris (Florida manatee) (Eukaryotes > Animals > Mammals > other Eutheria)
Genes are placed on KEGG's reference pathway by orthology. The organism may not use every step.
Class: Organismal Systems > Environmental adaptation

Thermogenesis is essential for warm-blooded animals, ensuring normal cellular and physiological function under conditions of environmental challenge. Thermogenesis in brown and beige adipose tissue is mainly controlled by norepinephrine, which is released from sympathetic nervous system in response to cold or dietary stimuli. The mitochondrial uncoupling protein 1 (UCP1) is responsible for the process whereby chemical energy is converted into heat in these adipocytes. Activation of these adipocytes leads to an increase in calorie consumption and is expected to improve overweight conditions, providing a potential strategy for treating obesity and its related metabolic disorders.

Interactions and regulation (reference wiring, genes placed by orthology):
* Triiodothyronine indirectly inhibits PRKAA1 group (PRKAA1, PRKAA2, PRKAB2, PRKAB1, PRKAG3, PRKAG1, PRKAG2).
* PRKAA1 group indirectly inhibits L-Noradrenaline.
* L-Noradrenaline activates ADRB3.
* ADRB3 activates GNAS/101348142 [GNAS].
* GNAS/101348142 [GNAS] activates ADCY1 group (ADCY1, ADCY2, ADCY3, ADCY4, ADCY5, ADCY6, ADCY7, ADCY8, ADCY9, ADCY10).
* ADCY1 group activates 3',5'-Cyclic AMP.
* 3',5'-Cyclic AMP activates PRKACB/PRKACA.
* PRKACB/PRKACA activates PLIN1, LIPE, CREB1 group (CREB1, CREB3L3, CREB3L2, CREB3L4, CREB3L1, CREB3, CREB5), KDM3A/KDM3B and MAP3K5 by phosphorylation.
* MAP3K5 activates MAP2K3 by phosphorylation.
* MAP2K3 activates MAPK12 group (MAPK12, MAPK11, MAPK14, MAPK13) by phosphorylation.
* MAPK12 group activates PPARGC1A and ATF2 by phosphorylation.
* PPARGC1A induces expression of UCP1.
* ATF2 induces expression of PPARGC1A, FGF21, ZNF516 and UCP1.
* ZNF516 binds KDM1A.
* KDM3A/KDM3B binds SMARCA4 group (SMARCA4, SMARCB1, SMARCC1, SMARCC2, SMARCD1, SMARCD3, SMARCD2, SMARCE1, ACTB, ACTG1, ACTL6A, ACTL6B, ARID1A, ARID1B, DPF3, DPF1, 101354166 [SMARCA2_4]) and PPARG.
* KDM3A/KDM3B induces expression of UCP1.
* SMARCA4 group binds PPARG.
* CREB1 group induces expression of ZNF516 and UCP1.
* PLIN1 acts indirectly on LIPE.
* Anandamide activates CNR1.
* CNR1 inhibits ADCY1 group.
* 2-Arachidonoylglycerol activates CNR1.
* PRDM16 binds ZNF516 and KDM1A.
* Nicotine indirectly inhibits PRKAA1 group.
* Estradiol-17beta indirectly inhibits PRKAA1 group.
* GCG indirectly inhibits PRKAA1 group.
* 101361843 [BMP8]/101340527 [BMP8] indirectly inhibits PRKAA1 group.
* Fatty acid activates UCP1.
* FGF21 activates FGFR1.
* FGFR1 activates FRS2.
* FRS2 activates GRB2.
* GRB2 activates SOS1/SOS2.
* SOS1/SOS2 activates HRAS/KRAS/NRAS.
* HRAS/KRAS/NRAS indirectly activates RPS6KA2 group (RPS6KA2, RPS6KA1, RPS6KA6, RPS6KA3).
* RPS6KA2 group inhibits TSC1/TSC2 by phosphorylation.
* TSC1/TSC2 inhibits RHEB.
* RHEB activates RPTOR, MTOR and MLST8.
* MTOR binds MLST8.
* MTOR activates RPS6KB2/RPS6KB1 by phosphorylation.
* RPS6KB2/RPS6KB1 activates RPS6 by phosphorylation.
* RPS6 induces expression of UCP1 and FGF21.
* RPTOR binds MTOR.
* KLB binds FGFR1.
* NPR1 activates 3',5'-Cyclic GMP.
* 3',5'-Cyclic GMP activates PRKG2.
* PRKG2 activates PLIN1, LIPE and MAPK12 group by phosphorylation.
* AKT1S1 inhibits RPTOR and MTOR.

Genes:
* ADRB3 (101347777): beta-3 adrenergic receptor [K04143]
* GNAS (101361837): guanine nucleotide-binding protein G(s) subunit alpha [K04632]
* 101348142: guanine nucleotide-binding protein G(s) subunit alpha [K04632]
* ADCY1 (101354868): adenylate cyclase 1 [K08041; EC 4.6.1.1]
* ADCY2 (101360334): adenylate cyclase 2 [K08042; EC 4.6.1.1]
* ADCY3 (101349290): adenylate cyclase 3 [K08043; EC 4.6.1.1]
* ADCY4 (101350438): adenylate cyclase 4 [K08044; EC 4.6.1.1]
* ADCY5 (101346041): adenylate cyclase 5 [K08045; EC 4.6.1.1]
* ADCY6 (101349243): adenylate cyclase 6 [K08046; EC 4.6.1.1]
* ADCY7 (101341715): adenylate cyclase 7 [K08047; EC 4.6.1.1]
* ADCY8 (101350704): adenylate cyclase 8 [K08048; EC 4.6.1.1]
* ADCY9 (101344705): adenylate cyclase 9 [K08049; EC 4.6.1.1]
* ADCY10 (101355469): adenylate cyclase type 10 isoform X1 [K11265; EC 4.6.1.1]
* PRKACB (101342638): cAMP-dependent protein kinase catalytic subunit beta isoform X1 [K04345; EC 2.7.11.11]
* PRKACA (101348995): cAMP-dependent protein kinase catalytic subunit alpha [K04345; EC 2.7.11.11]
* CREB1 (101356881): cyclic AMP-responsive element-binding protein 1 isoform X1 [K05870]
* CREB3L3 (101355964): cyclic AMP-responsive element-binding protein 3-like protein 3 [K09048]
* CREB3L2 (101349137): cyclic AMP-responsive element-binding protein 3-like protein 2 [K09048]
* CREB3L4 (101344337): cyclic AMP-responsive element-binding protein 3-like protein 4 [K09048]
* CREB3L1 (101344076): cyclic AMP-responsive element-binding protein 3-like protein 1 [K09048]
* CREB3 (101352607): cyclic AMP-responsive element-binding protein 3 [K09048]
* CREB5 (101345798): cyclic AMP-responsive element-binding protein 5 isoform X1 [K09047]
* PRDM16 (101347783): PR domain zinc finger protein 16 [K22410; EC 2.1.1.367]
* ZNF516 (101355646): zinc finger protein 516 [K22411]
* KDM1A (101347919): lysine-specific histone demethylase 1A [K11450; EC 1.14.99.66]
* UCP1 (101342872): LOW QUALITY PROTEIN: mitochondrial brown fat uncoupling protein 1 [K08769]
* KDM3A (101359931): lysine-specific demethylase 3A isoform X1 [K15601; EC 1.14.11.65]
* KDM3B (101359737): lysine-specific demethylase 3B isoform X2 [K15601; EC 1.14.11.65]
* SMARCA4 (101351066): transcription activator BRG1 isoform X2 [K11647; EC 5.6.2.-]
* 101354166: probable global transcription activator SNF2L2 isoform X1 [K11647; EC 5.6.2.-]
* SMARCB1 (101347788): SWI/SNF-related matrix-associated actin-dependent regulator of chromatin subfamily B member 1 isoform X1 [K11648]
* SMARCC1 (101345666): SWI/SNF complex subunit SMARCC1 isoform X6 [K11649]
* SMARCC2 (101352375): SWI/SNF complex subunit SMARCC2 isoform X4 [K11649]
* SMARCD1 (101359413): SWI/SNF-related matrix-associated actin-dependent regulator of chromatin subfamily D member 1 isoform X4 [K11650]
* SMARCD3 (101359955): SWI/SNF-related matrix-associated actin-dependent regulator of chromatin subfamily D member 3 [K11650]
* SMARCD2 (101353479): SWI/SNF-related matrix-associated actin-dependent regulator of chromatin subfamily D member 2 [K11650]
* SMARCE1 (101343007): SWI/SNF-related matrix-associated actin-dependent regulator of chromatin subfamily E member 1 [K11651]
* ACTB (101358156): actin, cytoplasmic 1 [K05692]
* ACTG1 (101344372): actin, cytoplasmic 2 [K05692]
* ACTL6A (101347859): actin-like protein 6A isoform X1 [K11340]
* ACTL6B (101344907): actin-like protein 6B isoform X1 [K11652]
* ARID1A (101344298): AT-rich interactive domain-containing protein 1A isoform X1 [K11653]
* ARID1B (101344508): AT-rich interactive domain-containing protein 1B isoform X1 [K11653]
* DPF3 (101344834): zinc finger protein DPF3 [K22198]
* DPF1 (101354128): zinc finger protein neuro-d4 isoform X2 [K22198]
* PPARG (101356506): peroxisome proliferator-activated receptor gamma isoform X2 [K08530]
* MAP3K5 (101346612): mitogen-activated protein kinase kinase kinase 5 isoform X1 [K04426; EC 2.7.11.25]
* MAP2K3 (101355711): mitogen-activated protein kinase kinase 3 [K04432; EC 2.7.12.2]
* MAPK12 (101352466): p38 MAP kinase [K04441; EC 2.7.11.24]
* MAPK11 (101347350): p38 MAP kinase [K04441; EC 2.7.11.24]
* MAPK14 (101361614): p38 MAP kinase [K04441; EC 2.7.11.24]
* MAPK13 (101361872): p38 MAP kinase [K04441; EC 2.7.11.24]
* PPARGC1A (101340445): peroxisome proliferator-activated receptor gamma coactivator 1-alpha isoform X1 [K07202]
* ATF2 (101359884): cyclic AMP-dependent transcription factor ATF-2 [K04450]
* SIRT6 (101340638): NAD-dependent protein deacetylase sirtuin-6 isoform X1 [K11416; EC 2.3.1.286]
* FGF21 (101356236): fibroblast growth factor 21 [K22429]
* PLIN1 (101349504): perilipin-1 [K08768]
* LIPE (101361564): hormone-sensitive lipase [K07188; EC 3.1.1.79]
* PNPLA2 (101353614): patatin-like phospholipase domain-containing protein 2 [K16816; EC 3.1.1.3]
* MGLL (101348554): monoglyceride lipase isoform X2 [K01054; EC 3.1.1.23]
* PRKAA1 (101346784): 5'-AMP-activated protein kinase catalytic subunit alpha-1 [K07198; EC 2.7.11.31]
* PRKAA2 (101360368): 5'-AMP-activated protein kinase catalytic subunit alpha-2 isoform X1 [K07198; EC 2.7.11.31]
* PRKAB2 (101356476): 5'-AMP-activated protein kinase subunit beta-2 isoform X2 [K07199]
* PRKAB1 (101361359): 5'-AMP-activated protein kinase subunit beta-1 isoform X2 [K07199]
* PRKAG3 (101341480): 5'-AMP-activated protein kinase subunit gamma-3 [K07200]
* PRKAG1 (101352672): 5'-AMP-activated protein kinase subunit gamma-1 isoform X1 [K07200]
* PRKAG2 (101349182): 5'-AMP-activated protein kinase subunit gamma-2 isoform X2 [K07200]
* GCG (101340703): glucagon [K05259]
* 101361843: bone morphogenetic protein 8B [K16622]
* 101340527: bone morphogenetic protein 8B [K16622]
* CNR1 (101348138): cannabinoid receptor 1 isoform X1 [K04277]
* NPPA (101359460): natriuretic peptides A [K12334]
* NPPB (101359197): natriuretic peptides B [K12335]
* NPR1 (101346019): atrial natriuretic peptide receptor 1 [K12323; EC 4.6.1.2]
* PRKG2 (101346076): cGMP-dependent protein kinase 2 isoform X1 [K19477; EC 2.7.11.12]
* KLB (101357068): beta-klotho isoform X1 [K22404]
* FGFR1 (101342270): fibroblast growth factor receptor 1 [K04362; EC 2.7.10.1]
* FRS2 (101350670): fibroblast growth factor receptor substrate 2 isoform X1 [K12461]
* GRB2 (101359012): growth factor receptor-bound protein 2 [K04364]
* SOS1 (101359592): son of sevenless [K03099]
* SOS2 (101347392): son of sevenless [K03099]
* HRAS (101342804): GTPase HRas isoform X2 [K02833]
* KRAS (101347525): GTPase KRas isoform X3 [K07827]
* NRAS (101344230): GTPase NRas isoform X1 [K07828]
* RPS6KA2 (101340600): ribosomal protein S6 kinase alpha-2 [K04373; EC 2.7.11.1]
* RPS6KA1 (101344716): ribosomal protein S6 kinase alpha-1 isoform X1 [K04373; EC 2.7.11.1]
* RPS6KA6 (101343514): ribosomal protein S6 kinase alpha-6 [K04373; EC 2.7.11.1]
* RPS6KA3 (101352388): ribosomal protein S6 kinase alpha-3 isoform X5 [K04373; EC 2.7.11.1]
* TSC1 (101347417): hamartin isoform X1 [K07206]
* TSC2 (101358131): tuberin [K07207]
* RHEB (101360739): GTP-binding protein Rheb isoform X2 [K07208]
* RPTOR (101343081): LOW QUALITY PROTEIN: regulatory-associated protein of mTOR [K07204]
* MTOR (101343808): serine/threonine-protein kinase mTOR [K07203; EC 2.7.11.1]
* MLST8 (101359268): target of rapamycin complex subunit LST8 isoform X1 [K08266]
* AKT1S1 (101345300): LOW QUALITY PROTEIN: proline-rich AKT1 substrate 1 [K16184]
* RPS6KB2 (101343535): ribosomal protein S6 kinase beta [K04688; EC 2.7.11.1]
* RPS6KB1 (101354510): ribosomal protein S6 kinase beta [K04688; EC 2.7.11.1]
* RPS6 (101348417): 40S ribosomal protein S6 [K02991]
* ACSL5 (101344707): long-chain-fatty-acid--CoA ligase 5 isoform X1 [K01897; EC 6.2.1.3]
* ACSL3 (101357123): long-chain-fatty-acid--CoA ligase 3 isoform X1 [K01897; EC 6.2.1.3]
* ACSL6 (101358255): long-chain-fatty-acid--CoA ligase 6 isoform X1 [K01897; EC 6.2.1.3]
* ACSL4 (101351601): long-chain-fatty-acid--CoA ligase 4 isoform X1 [K01897; EC 6.2.1.3]
* ACSL1 (101353580): long-chain-fatty-acid--CoA ligase 1 isoform X1 [K01897; EC 6.2.1.3]
* NDUFS1 (101354085): NADH-ubiquinone oxidoreductase 75 kDa subunit, mitochondrial isoform X1 [K03934; EC 7.1.1.2]
* NDUFS2 (101348326): NADH dehydrogenase [ubiquinone] iron-sulfur protein 2, mitochondrial [K03935; EC 7.1.1.2]
* NDUFS3 (101355560): NADH dehydrogenase [ubiquinone] iron-sulfur protein 3, mitochondrial [K03936; EC 7.1.1.2]
* NDUFS4 (101349133): NADH dehydrogenase [ubiquinone] iron-sulfur protein 4, mitochondrial [K03937]
* NDUFS5 (101357778): NADH dehydrogenase [ubiquinone] iron-sulfur protein 5 [K03938]
* NDUFS6 (101340730): NADH dehydrogenase [ubiquinone] iron-sulfur protein 6, mitochondrial [K03939]
* NDUFS7 (101347171): NADH dehydrogenase [ubiquinone] iron-sulfur protein 7, mitochondrial [K03940; EC 7.1.1.2]
* NDUFS8 (101341003): NADH dehydrogenase [ubiquinone] iron-sulfur protein 8, mitochondrial [K03941; EC 7.1.1.2]
* NDUFV1 (101342189): NADH dehydrogenase [ubiquinone] flavoprotein 1, mitochondrial isoform X1 [K03942; EC 7.1.1.2]
* NDUFV2 (101344328): NADH dehydrogenase [ubiquinone] flavoprotein 2, mitochondrial isoform X2 [K03943; EC 7.1.1.2]
* NDUFV3 (101352739): NADH dehydrogenase [ubiquinone] flavoprotein 3, mitochondrial isoform X2 [K03944]
* 111821539: NADH dehydrogenase [ubiquinone] 1 alpha subcomplex subunit 1-like [K03945]
* NDUFA1 (111821167): NADH dehydrogenase [ubiquinone] 1 alpha subcomplex subunit 1 [K03945]
* NDUFA2 (101347434): NADH dehydrogenase [ubiquinone] 1 alpha subcomplex subunit 2 [K03946]
* NDUFA3 (101356399): NADH dehydrogenase [ubiquinone] 1 alpha subcomplex subunit 3 [K03947]
* COXFA4L2 (101341663): NADH dehydrogenase [ubiquinone] 1 alpha subcomplex subunit 4-like 2 [K03948]
* COXFA4 (101356177): cytochrome c oxidase subunit NDUFA4 [K03948]
* NDUFA5 (101362071): NADH dehydrogenase [ubiquinone] 1 alpha subcomplex subunit 5 [K03949]
* NDUFA7 (101342417): NADH dehydrogenase [ubiquinone] 1 alpha subcomplex subunit 7 [K03951]
* NDUFA8 (101351585): NADH dehydrogenase [ubiquinone] 1 alpha subcomplex subunit 8 [K03952]
* NDUFA9 (101352289): NADH dehydrogenase [ubiquinone] 1 alpha subcomplex subunit 9, mitochondrial [K03953]
* NDUFA10 (101347207): NADH dehydrogenase [ubiquinone] 1 alpha subcomplex subunit 10, mitochondrial [K03954]
* NDUFAB1 (101355425): acyl carrier protein, mitochondrial [K03955]
* NDUFA11 (101353746): NADH dehydrogenase [ubiquinone] 1 alpha subcomplex subunit 11 [K03956]
* NDUFA12 (101343020): NADH dehydrogenase [ubiquinone] 1 alpha subcomplex subunit 12 isoform X1 [K11352]
* NDUFA13 (111822042): LOW QUALITY PROTEIN: NADH dehydrogenase [ubiquinone] 1 alpha subcomplex subunit 13 [K11353]
* NDUFB1 (101361940): NADH dehydrogenase [ubiquinone] 1 beta subcomplex subunit 1 [K03957]
* NDUFB2 (101345814): NADH dehydrogenase [ubiquinone] 1 beta subcomplex subunit 2, mitochondrial [K03958]
* NDUFB3 (101343512): NADH dehydrogenase [ubiquinone] 1 beta subcomplex subunit 3 [K03959]
* NDUFB4 (101348161): NADH dehydrogenase [ubiquinone] 1 beta subcomplex subunit 4 [K03960]
* NDUFB5 (101347019): NADH dehydrogenase [ubiquinone] 1 beta subcomplex subunit 5, mitochondrial [K03961]
* NDUFB6 (101361585): NADH dehydrogenase [ubiquinone] 1 beta subcomplex subunit 6 [K03962]
* NDUFB7 (101350430): NADH dehydrogenase [ubiquinone] 1 beta subcomplex subunit 7 [K03963]
* NDUFB8 (101342802): NADH dehydrogenase [ubiquinone] 1 beta subcomplex subunit 8, mitochondrial [K03964]
* NDUFB9 (101348157): NADH dehydrogenase [ubiquinone] 1 beta subcomplex subunit 9 [K03965]
* NDUFB10 (101356612): NADH dehydrogenase [ubiquinone] 1 beta subcomplex subunit 10 [K03966]
* NDUFB11 (101355955): NADH dehydrogenase [ubiquinone] 1 beta subcomplex subunit 11, mitochondrial [K11351]
* NDUFC1 (101346167): NADH dehydrogenase [ubiquinone] 1 subunit C1, mitochondrial [K03967]
* NDUFC2 (101345302): NADH dehydrogenase [ubiquinone] 1 subunit C2 [K03968]
* NDUFAF1 (101353065): complex I intermediate-associated protein 30, mitochondrial [K18159]
* NDUFAF2 (111820203): NADH dehydrogenase [ubiquinone] 1 alpha subcomplex assembly factor 2 [K18160]
* NDUFAF3 (101353094): NADH dehydrogenase [ubiquinone] 1 alpha subcomplex assembly factor 3 isoform X2 [K09008]
* NDUFAF4 (101347650): NADH dehydrogenase [ubiquinone] 1 alpha subcomplex assembly factor 4 [K18161]
* NDUFAF5 (101349023): LOW QUALITY PROTEIN: arginine-hydroxylase NDUFAF5, mitochondrial [K18162; EC 2.1.1.-]
* NDUFAF6 (101360901): NADH dehydrogenase (ubiquinone) complex I, assembly factor 6 isoform X1 [K18163]
* NDUFAF7 (101341878): protein arginine methyltransferase NDUFAF7, mitochondrial isoform X1 [K18164]
* NDUFAF8 (101344620): NADH dehydrogenase [ubiquinone] 1 alpha subcomplex assembly factor 8 [K24726]
* SDHA (101357812): succinate dehydrogenase [ubiquinone] flavoprotein subunit, mitochondrial isoform X2 [K00234; EC 1.3.5.1]
* SDHB (101353562): succinate dehydrogenase [ubiquinone] iron-sulfur subunit, mitochondrial [K00235; EC 1.3.5.1]
* SDHC (101346550): succinate dehydrogenase cytochrome b560 subunit, mitochondrial [K00236]
* SDHD (101348027): succinate dehydrogenase [ubiquinone] cytochrome b small subunit, mitochondrial isoform X1 [K00237]
* 101349349: cytochrome b-c1 complex subunit Rieske, mitochondrial [K00411; EC 7.1.1.8]
* 101359231: cytochrome c1, heme protein, mitochondrial [K00413]
* 101350351: cytochrome b-c1 complex subunit 1, mitochondrial [K00414]
* 101350954: cytochrome b-c1 complex subunit 2, mitochondrial [K00415]
* 101349519: cytochrome b-c1 complex subunit 6, mitochondrial isoform X1 [K00416]
* 101359862: cytochrome b-c1 complex subunit 7 [K00417]
* 101353511: cytochrome b-c1 complex subunit 8 [K00418]
* 101358587: cytochrome b-c1 complex subunit 9 [K00419]
* 101352977: cytochrome b-c1 complex subunit 10 [K00420]
* 101346963: cytochrome c oxidase subunit 4 isoform 2, mitochondrial [K02263]
* 101351241: cytochrome c oxidase subunit 4 isoform 1, mitochondrial [K02263]
* 101357118: cytochrome c oxidase subunit 5A, mitochondrial [K02264]
* 101343047: cytochrome c oxidase subunit 5B, mitochondrial [K02265]
* 101358698: cytochrome c oxidase subunit 6A2, mitochondrial [K02266]
* 101358762: cytochrome c oxidase subunit 6A1, mitochondrial [K02266]
* 101357728: cytochrome c oxidase subunit 6B2 [K02267]
* 101349067: cytochrome c oxidase subunit 6B1 [K02267]
* 101354643: cytochrome c oxidase subunit 6C [K02268]
* COX7A2L (101355564): cytochrome c oxidase subunit 7A-related protein, mitochondrial [K02270]
* 101346028: cytochrome c oxidase subunit 7A2, mitochondrial [K02270]
* 101353725: cytochrome c oxidase subunit 7B2, mitochondrial [K02271]
* 101355622: cytochrome c oxidase subunit 7B2, mitochondrial-like [K02271]
* 101347679: cytochrome c oxidase subunit 7B, mitochondrial [K02271]
* 111821449: cytochrome c oxidase subunit 7B, mitochondrial-like [K02271]
* 101345533: cytochrome c oxidase subunit 7C, mitochondrial [K02272]
* 111821885: cytochrome c oxidase subunit 8A, mitochondrial [K02273]
* 101355500: LOW QUALITY PROTEIN: protoheme IX farnesyltransferase, mitochondrial-like [K02257; EC 2.5.1.141]
* 101348940: protoheme IX farnesyltransferase, mitochondrial [K02257; EC 2.5.1.141]
* 101346394: cytochrome c oxidase assembly protein COX11, mitochondrial isoform X1 [K02258]
* 101360280: cytochrome c oxidase assembly protein COX14 [K18181]
* COX15 (101361313): cytochrome c oxidase assembly protein COX15 homolog isoform X1 [K02259; EC 1.17.99.9]
* 105755970: cytochrome c oxidase assembly protein COX16 homolog, mitochondrial [K18182]
* 101350126: cytochrome c oxidase copper chaperone [K02260]
* 101359911: LOW QUALITY PROTEIN: mitochondrial inner membrane protein COX18 [K17797]
* 101343374: cytochrome c oxidase assembly protein COX19 [K18183]
* 101354255: cytochrome c oxidase protein 20 homolog isoform X2 [K18184]
* 101358867: cytochrome c oxidase assembly factor 1 homolog [K18173]
* 101352336: cytochrome c oxidase assembly factor 3 homolog, mitochondrial [K18175]
* 101355283: cytochrome c oxidase assembly factor 4 homolog, mitochondrial [K18177]
* 101341125: cytochrome c oxidase assembly factor 5 [K18178]
* 101348249: cytochrome c oxidase assembly factor 6 homolog isoform X1 [K18179]
* 101357021: cytochrome c oxidase assembly factor 7 [K18180]
* ATP5F1A (101357898): ATP synthase subunit alpha, mitochondrial [K02132]
* ATP5F1B (101346922): ATP synthase subunit beta, mitochondrial [K02133; EC 7.1.2.2]
* ATP5F1C (101354520): ATP synthase subunit gamma, mitochondrial isoform X1 [K02136]
* ATP5F1D (101354265): ATP synthase subunit delta, mitochondrial [K02134]
* ATP5F1E (111822811): ATP synthase subunit epsilon, mitochondrial [K02135]
* ATP5PO (101340662): ATP synthase subunit O, mitochondrial isoform X2 [K02137]
* ATP5PB (101353320): ATP synthase F(0) complex subunit B1, mitochondrial [K02127]
* ATP5MC1 (101361354): ATP synthase F(0) complex subunit C1, mitochondrial isoform X2 [K02128]
* ATP5MC3 (101359449): ATP synthase F(0) complex subunit C3, mitochondrial [K02128]
* ATP5MC2 (101356865): ATP synthase F(0) complex subunit C2, mitochondrial [K02128]
* ATP5PD (101355087): ATP synthase subunit d, mitochondrial [K02138]
* ATP5ME (101353332): ATP synthase subunit e, mitochondrial [K02129]
* PTCD1 (101346150): ATP synthase subunit f, mitochondrial isoform X1 [K02130]
* ATP5PF (101359345): ATP synthase-coupling factor 6, mitochondrial [K02131]
* ATP5MG (101352222): ATP synthase subunit g, mitochondrial [K02140]
* CPT2 (101355326): carnitine O-palmitoyltransferase 2, mitochondrial [K08766; EC 2.3.1.21]
* SLC25A20 (101351898): mitochondrial carnitine/acylcarnitine carrier protein [K15109]
* SLC25A29 (101352788): mitochondrial basic amino acids transporter [K15109]
* CPT1A (101360516): carnitine O-palmitoyltransferase 1, liver isoform [K08765; EC 2.3.1.21]
* CPT1B (101354017): carnitine O-palmitoyltransferase 1, muscle isoform isoform X1 [K19523; EC 2.3.1.21]
* CPT1C (101347610): carnitine O-palmitoyltransferase 1, brain isoform isoform X1 [K19524; EC 2.3.1.21]

Compounds on the reference map, across all species:
ATP; NADH; ADP; CoA; Acetyl-CoA; Acyl-CoA; H+; Glycerol; Fatty acid; Diacylglycerol; L-Carnitine; Triacylglycerol; L-Noradrenaline; 3',5'-Cyclic AMP; Nicotine; 3',5'-Cyclic GMP; Estradiol-17beta; FADH2; 1-Acylglycerol; O-Acylcarnitine; Triiodothyronine; Anandamide; 2-Arachidonoylglycerol

Related pathways:
* Citrate cycle (TCA cycle); Oxidative phosphorylation; MAPK signaling pathway; cGMP-PKG signaling pathway; cAMP signaling pathway; mTOR signaling pathway; Regulation of lipolysis in adipocytes
